A KEGG organism pathway
Organism: Anaeromicropila herbilytica (Prokaryotes > Bacteria > Clostridia > Anaeromicropila)
The steps and any description are KEGG's general ones. This genome's genes are matched to them by orthology.

## Reactions
trans-Cinnamate => Phenylpropanoate. Phenylpropanoate + NAD+ <=> trans-Cinnamate + NADH + H+ (R02252, EC 1.3.1.31). Catalysed by 2-enoate reductase: bsdtb5_22670, bsdtb5_23420, fldZ_2 (bsdtb5_24520), bsdtb5_29000.
Phenylpyruvate <=> L-Phenylalanine. L-Phenylalanine + 2-Oxoglutarate <=> Phenylpyruvate + L-Glutamate (R00694, EC 2.6.1.1, 2.6.1.9). Catalysed by aspartate aminotransferase: aspC_3 (bsdtb5_27040); histidinol-phosphate aminotransferase: hisC_1 (bsdtb5_10950), hisC_2 (bsdtb5_26650); aspartate aminotransferase: bsdtb5_10940.
Phenethylamine <=> Phenylacetaldehyde. Phenethylamine + Oxygen + H2O <=> Phenylacetaldehyde + Ammonia + Hydrogen peroxide (R02613, EC 1.4.3.4). Catalysed by monoamine oxidase: bsdtb5_34570.

## Compounds on the reference map, across all species
Pyruvate; Acetyl-CoA; Succinate; L-Phenylalanine; L-Tyrosine; Acetaldehyde; Succinyl-CoA; Fumarate; Phenylpyruvate; trans-Cinnamate; Benzoyl-CoA; Phenylacetyl-CoA; 2-Hydroxy-2,4-pentadienoate; Phenylacetaldehyde; 4-Hydroxyphenylacetate; 3-(2-Hydroxyphenyl)propanoate; trans-2-Hydroxycinnamate; alpha-Oxo-benzeneacetic acid; 3-Oxoadipyl-CoA; D-Phenylalanine; 2-Phenylacetamide; 2-Hydroxy-3-phenylpropenoate; N-Acetyl-L-phenylalanine; 4-Hydroxy-2-oxopentanoate; 3-(2,3-Dihydroxyphenyl)propanoate; Phenylacetylglutamine; 2-Hydroxy-6-oxonona-2,4-diene-1,9-dioate; Phenethylamine; 3-Hydroxyphenylacetate; Phenylacetylglycine; Phenyllactate; Phenylpropanoate; 2-Hydroxyphenylacetate; Phenylethyl alcohol; 2,6-Dihydroxyphenylacetate; Phenylacetic acid; 3-(3-Hydroxyphenyl)propanoic acid; cis-3-(Carboxy-ethyl)-3,5-cyclo-hexadiene-1,2-diol; trans-3-Hydroxycinnamate; cis-3-(3-Carboxyethenyl)-3,5-cyclohexadiene-1,2-diol; trans-2,3-Dihydroxycinnamate; 2-Hydroxy-6-ketononatrienedioate; 5-Carboxy-2-pentenoyl-CoA; (3S)-3-Hydroxyadipyl-CoA; Phenylglyoxylyl-CoA; 3-Oxo-5,6-dehydrosuberyl-CoA; 3-Oxo-5,6-dehydrosuberyl-CoA semialdehyde; 2-Oxepin-2(3H)-ylideneacetyl-CoA; 2-(1,2-Epoxy-1,2-dihydrophenyl)acetyl-CoA

The pathway described above: Phenylalanine metabolism - Anaeromicropila herbilytica
KEGG pathway ahb00360
Class: Metabolism > Amino acid metabolism

## Related pathways
Glycolysis / Gluconeogenesis; Citrate cycle (TCA cycle); Tyrosine metabolism; Benzoate degradation; Phenylalanine, tyrosine and tryptophan biosynthesis
